Fructose and mannose metabolism in Pasteurella dagmatis
Subsystem of 754.3 (emmamglass/Bacterial_Pathogens_GENRE_Database), a genome-scale metabolic model of Pasteurella dagmatis. It holds 13 reactions and 20 genes.
The model file names no subsystems; reactions are grouped by the subsystem or pathway that their identifiers have in BiGG, VMH, KEGG or MetaCyc, so a group may be only a fragment of its pathway.
The model names genes by KEGG entries, such as dfg:B0537_15720. These are probably homologs, not this organism's own genes.

1. D-Allose-6-Phosphate Aldose-Ketose-Isomerase (rxn08113_c), EC 5.3.1.-
   D-Allose 6-phosphate <=> Allulose 6-phosphate  (cytosol)
   Genes: dfg:B0537_15720 or pcay:FRD00_24375

2. Protein-N(pai)-phosphohistidine:sugar N(pai)-phosphotransferase (rxn15351_c), EC 2.7.1.69
   beta-D-Mannose + Protein N-pros-phosphohistidine <=> D-mannose-6-phosphate + Protein histidine  (cytosol)
   Genes: pdag:4362423_01123 or pdag:4362423_01122 or pdag:4362423_01124

3. D-Mannose 6-phosphate 1,6-phosphomutase (rxn32754_c), EC 5.4.2.8
   D-Mannose1-phosphate <=> D-mannose-6-phosphate  (cytosol)
   Genes: pdag:4362423_01599 or pdag:4362423_01306

4. D-mannose-6-phosphate aldose-ketose-isomerase (rxn32684_c), EC 5.3.1.8
   D-mannose-6-phosphate <=> 6-O-phosphonato-beta-D-fructofuranose  (cytosol)
   Genes: pdag:4362423_01119

5. ATP:D-fructose 6-phosphotransferase (rxn32658_c), EC 2.7.1.1, 2.7.1.4
   ATP + D-Fructose <=> ADP + H+ + 6-O-phosphonato-beta-D-fructofuranose  (cytosol)
   Genes: pdag:4362423_02000 or pdag:4362423_01914

6. Protein-N(pai)-phosphohistidine:sugar N(pai)-phosphotransferase (rxn06348_c), EC 2.7.1.69
   D-Fructose + Protein N-pros-phosphohistidine <=> D-fructose-1-phosphate + Protein histidine  (cytosol)
   Genes: ssyr:SSYRP_v1c08530

7. D-Fructose 1-phosphate D-glyceraldehyde-3-phosphate-lyase (rxn38459_c), EC 4.1.2.13
   D-fructose-1-phosphate <=> D-Glyceraldehyde + Glycerone-phosphate  (cytosol)
   Genes: pdag:4362423_01916 or pdag:4362423_02014

8. L-Fuculose-1-Phosphate Lactaldehyde-Lyase (rxn31851_c), EC 4.1.2.17
   L-Fuculose1-phosphate <=> Glycerone-phosphate + L-Lactaldehyde  (cytosol)
   Genes: pdag:4362423_01531 or rpne:NCTC8284_00979

9. Fructose-1-Phosphate Kinase (rxn30019_c), EC 2.7.1.56
   ATP + D-fructose-1-phosphate <=> ADP + H+ + D-fructose-1,6-bisphosphate  (cytosol)
   Genes: pdag:4362423_01959

10. Protein-N(pai)-phosphohistidine:sugar N(pai)-phosphotransferase (rxn06224_c), EC 2.7.1.69
   D-Mannitol + Protein N-pros-phosphohistidine <=> 1-O-phosphonato-D-mannitol + Protein histidine  (cytosol)
   Genes: dat:HRM2_08670

11. L-Fucose Aldose-Ketose-Isomerase (rxn02263_c), EC 5.3.1.25, 5.3.1.3
   L-Fucose <=> L-Fuculose  (cytosol)
   Genes: pdag:4362423_01534

12. ATP:L-fuculose 1-phosphotransferase (rxn02319_c), EC 2.7.1.51
   L-Fuculose + ATP <=> ADP + H+ + L-Fuculose1-phosphate  (cytosol)
   Genes: pdag:4362423_01533

13. beta-D-Fructan fructohydrolase (rxn15088_c), EC 3.2.1.80
   Levan + H2O <=> D-Fructose  (cytosol)
   Genes: marf:CJ739_2575